A KEGG organism pathway
Organism: Symbiopectobacterium purcellii (Prokaryotes > Bacteria > Enterobacteria > Symbiopectobacterium)
Derived from the reference map by orthology, which does not show that the pathway is active here.

## Reactions
* Nicotinate D-ribonucleotide <=> Deamino-NAD+. ATP + Nicotinate D-ribonucleotide <=> Diphosphate + Deamino-NAD+ (R03005, EC 2.7.7.1, 2.7.7.18). Catalysed by nicotinate-nucleotide adenylyltransferase: nadD (K6K13_06160); HTH-type transcriptional regulator, transcriptional repressor of NAD biosynthesis genes: nadR (K6K13_02010).
* Deamino-NAD+ => NAD+. ATP + Deamino-NAD+ + Ammonia <=> AMP + Diphosphate + NAD+ (R00189, EC 6.3.1.5). Catalysed by NAD+ synthase: nadE (K6K13_10790).
* Succinate semialdehyde => Succinate. Succinate semialdehyde + NAD+ + H2O <=> Succinate + NADH + H+ (R00713, EC 1.2.1.16). Catalysed by succinate-semialdehyde dehydrogenase / glutarate-semialdehyde dehydrogenase: K6K13_19710.
* Succinate semialdehyde => Succinate. Succinate semialdehyde + NADP+ + H2O <=> Succinate + NADPH + H+ (R00714, EC 1.2.1.16, 1.2.1.79). Catalysed by succinate-semialdehyde dehydrogenase / glutarate-semialdehyde dehydrogenase: K6K13_19710.
* Nicotinate D-ribonucleotide <=> Nicotinate. Nicotinate D-ribonucleotide + Diphosphate + ADP + Orthophosphate <=> Nicotinate + 5-Phospho-alpha-D-ribose 1-diphosphate + ATP + H2O + H+ (R01724, EC 6.3.4.21). Catalysed by nicotinate phosphoribosyltransferase: pncB (K6K13_11815).
* Nicotinate D-ribonucleotide => Nicotinate D-ribonucleoside. Nicotinate D-ribonucleotide + H2O <=> Nicotinate D-ribonucleoside + Orthophosphate (R03346, EC 3.1.3.5). Catalysed by 5'-nucleotidase / UDP-sugar diphosphatase: ushA (K6K13_05745).
* Nicotinate D-ribonucleoside <=> Nicotinate. Nicotinate D-ribonucleoside + Orthophosphate <=> Nicotinate + alpha-D-Ribose 1-phosphate + H+ (R02295, EC 2.4.2.1). Catalysed by purine-nucleoside phosphorylase: deoD (K6K13_03440).
* Deamino-NAD+ => Nicotinate D-ribonucleotide. Deamino-NAD+ + H2O <=> AMP + Nicotinate D-ribonucleotide (R03004, EC 3.6.1.22, 3.6.1.9). Catalysed by NAD+ diphosphatase: nudC (K6K13_22455); nucleoside triphosphate diphosphatase: mazG (K6K13_17015).
* Nicotinamide => Nicotinate. Nicotinamide + H2O <=> Nicotinate + Ammonia (R01268, EC 3.5.1.19). Catalysed by nicotinamidase/pyrazinamidase: pncA (K6K13_10435).
* NAD+ => Nicotinamide D-ribonucleotide. NAD+ + H2O <=> AMP + Nicotinamide D-ribonucleotide (R00103, EC 3.6.1.22, 3.6.1.9). Catalysed by NAD+ diphosphatase: nudC; nucleoside triphosphate diphosphatase: mazG.
* Nicotinamide D-ribonucleotide <=> NAD+. ATP + Nicotinamide D-ribonucleotide <=> Diphosphate + NAD+ (R00137, EC 2.7.7.1, 2.7.7.18). Catalysed by nicotinate-nucleotide adenylyltransferase: nadD; HTH-type transcriptional regulator, transcriptional repressor of NAD biosynthesis genes: nadR.
* NAD+ => NADP+. ATP + NAD+ <=> ADP + NADP+ (R00104, EC 2.7.1.23). Catalysed by NAD+ kinase: nadK (K6K13_04155).
* NAD+ <=> NADP+. NADPH + NAD+ <=> NADP+ + NADH (R00112, EC 1.6.1.1). Catalysed by NAD(P) transhydrogenase: sthA (K6K13_00895).
* NAD+ => Nicotinamide. NAD+ + Histone N6-acetyl-L-lysine + H2O <=> Nicotinamide + Histone-L-lysine + O-Acetyl-ADP-ribose + H+ (R10633, EC 2.3.1.286). Catalysed by NAD-dependent protein deacetylase/lipoamidase: cobB (K6K13_12655).
* NAD+ => Nicotinamide. NAD+ + Protein N6-acetyl-L-lysine + H2O <=> Nicotinamide + Protein lysine + O-Acetyl-ADP-ribose + H+ (R10634, EC 2.3.1.286). Catalysed by NAD-dependent protein deacetylase/lipoamidase: cobB.
* NAD+ <=> NADP+. NADPH + NAD+ + H+ <=> NADP+ + NADH + H+ (R13176, EC 7.1.1.1). Catalysed by proton-translocating NAD(P)+ transhydrogenase subunit alpha: pntA (K6K13_09865); proton-translocating NAD(P)+ transhydrogenase subunit beta: pntB (K6K13_09870).
* Nicotinamide D-ribonucleotide => Nicotinate D-ribonucleotide. Nicotinamide D-ribonucleotide + H2O <=> Nicotinate D-ribonucleotide + Ammonia (R02322, EC 3.5.1.42). Catalysed by nicotinamide-nucleotide amidase: pncC (K6K13_16110).
* Nicotinamide D-ribonucleotide => Nicotinamide-beta-riboside. Nicotinamide D-ribonucleotide + H2O <=> Nicotinamide-beta-riboside + Orthophosphate (R02323, EC 3.1.3.5). Catalysed by 5'-nucleotidase / UDP-sugar diphosphatase: ushA.
* Nicotinamide-beta-riboside <=> Nicotinamide. Nicotinamide-beta-riboside + Orthophosphate <=> Nicotinamide + alpha-D-Ribose 1-phosphate (R02294, EC 2.4.2.1). Catalysed by purine-nucleoside phosphorylase: deoD.
* Nicotinamide-beta-riboside => Nicotinamide D-ribonucleotide. ATP + Nicotinamide-beta-riboside <=> ADP + Nicotinamide D-ribonucleotide (R02324, EC 2.7.1.22). Catalysed by HTH-type transcriptional regulator, transcriptional repressor of NAD biosynthesis genes: nadR.

The pathway described above: Nicotinate and nicotinamide metabolism - Symbiopectobacterium purcellii
KEGG pathway sym00760
Class: Metabolism > Metabolism of cofactors and vitamins
